Gut microbiome atlas model msp_1991: Pentose and glucuronate interconversions
Organism: unclassified Lachnospiraceae (metagenomic species pangenome msp_1991)
7 reactions.
The model file names no subsystems; reactions are grouped by the subsystem or pathway that their identifiers have in BiGG, VMH, KEGG or MetaCyc, so a group may be only a fragment of its pathway.

reaction | equation | compartment | EC | gene rule | PMID
rxn01042: D-xylose:NADP+ 1-oxidoreductase | NADP + Xylose ⇌ NADPH + H+ + D-Xylonolactone | cytosol | 1.1.1.179 | - | -
rxn01113: D-Ribitol-5-phosphate:NADP+ 2-oxidoreductase | NADP + Ribitol 5-phosphate ⇌ NADPH + H+ + D-Ribulose5-phosphate | cytosol | 1.1.1.137 | - | -
rxn02089: CTP:D-ribitol-5-phosphate cytidylyltransferase | CTP + Ribitol 5-phosphate ⇌ PPi + CDP-ribitol | cytosol | 2.7.7.40 | - | -
rxn03885: D-mannonate hydro-lyase | D-Mannonate → H2O + 2-keto-3-deoxygluconate | cytosol | 4.2.1.8 | - | -
rxn04941: D-arabinitol:NADP+ oxidoreductase | NADPH + H+ + D-Lyxulose → NADP + D-Lyxitol | cytosol | 1.1.1.287 | - | -
rxn04942: D-arabinitol:NADP+ oxidoreductase | NADP + D-Lyxitol ⇌ NADPH + H+ + D-Ribulose | cytosol | 1.1.1.287 | - | -
rxn06005: beta-D-Glucuronoside glucuronosohydrolase | H2O + Glucuronide → Alcohol + Glucuronate | cytosol | 3.2.1.31 | - | -